# Cell cycle organisation > germline development > male germ cell division > E3 ubiquitin protein ligase (APD)

Organism: Secale cereale
Source: MapMan bin assignment (PLAZA 5.0)

Genes assigned to this bin (1):
- GWHGASIY004420

Identifier: 13.7.1.4
Parent bin: Cell cycle organisation > germline development > male germ cell division
